# Ether lipid metabolism - Pseudoalteromonas lipolytica
KEGG pathway pdj00565
Organism: Pseudoalteromonas lipolytica (Prokaryotes > Bacteria > other Gammaproteobacteria > Pseudoalteromonas)
Derived from the reference map by orthology, which does not show that the pathway is active here.
Class: Metabolism > Lipid metabolism

## Reactions
* O-1-Alk-1-enyl-2-acyl-sn-glycero-3-phosphoethanolamine => 1-(1-Alkenyl)-sn-glycero-3-phosphoethanolamine. O-1-Alk-1-enyl-2-acyl-sn-glycero-3-phosphoethanolamine + H2O <=> 1-(1-Alkenyl)-sn-glycero-3-phosphoethanolamine + Carboxylate (R07379, EC 3.1.1.4). Catalysed by phospholipase A1/A2: D0907_01345.
* 1-Radyl-2-acyl-sn-glycero-3-phosphocholine => 1-Organyl-2-lyso-sn-glycero-3-phosphocholine. 1-Radyl-2-acyl-sn-glycero-3-phosphocholine + H2O <=> 1-Organyl-2-lyso-sn-glycero-3-phosphocholine + Carboxylate (R07387, EC 3.1.1.4). Catalysed by phospholipase A1/A2: D0907_01345.
